Organism: Alteribacillus iranensis. Proteins placed by automatic annotation (unreviewed entries).

Sub-pathway: D-glyceraldehyde 3-phosphate and acetaldehyde from 2-deoxy-alpha-D-ribose 1-phosphate
Step 2 of 2: deoxyribose-phosphate aldolase (EC 4.1.2.4). Genes: deoC (SAMN05192532_101136, A0A1I1ZAW0)
  2-deoxy-D-ribose 5-phosphate = D-glyceraldehyde 3-phosphate + acetaldehyde [RHEA:12821]

Pathway: 2-deoxy-D-ribose 1-phosphate degradation (carbohydrate degradation) in Alteribacillus iranensis.
